Organism: Campylobacter rectus RM3267. Proteins placed by automatic annotation (unreviewed entries).

Sub-pathway: UDP-N-acetyl-alpha-D-glucosamine from N-acetyl-alpha-D-glucosamine 1-phosphate
Step 1 of 1: UDP-N-acetylglucosamine diphosphorylase (EC 2.7.7.23); glucosamine-1-phosphate N-acetyltransferase (EC 2.3.1.157). Genes: glmU (CAMRE0001_1003, B9D2Q8)
  N-acetyl-alpha-D-glucosamine 1-phosphate + UTP + H(+) = UDP-N-acetyl-alpha-D-glucosamine + diphosphate [RHEA:13509]
  alpha-D-glucosamine 1-phosphate + acetyl-CoA = N-acetyl-alpha-D-glucosamine 1-phosphate + CoA + H(+) [RHEA:13725]

Pathway: UDP-N-acetyl-alpha-D-glucosamine biosynthesis (nucleotide-sugar biosynthesis) in Campylobacter rectus RM3267.
